# Phytohormone action > cytokinin > perception and signal transduction > receptor protein (AHK)

Organism: Panicum hallii
Source: MapMan bin assignment (PLAZA 5.0)

Genes assigned to this bin (5):
Pahal.9G111900 Pahal.5G037400 Pahal.9G257700 Pahal.1G385800 Pahal.2G094500

Identifier: 11.4.2.1
Parent bin: Phytohormone action > cytokinin > perception and signal transduction
